Organism: Klenkia taihuensis. Proteins placed by automatic annotation (unreviewed entries).

Member: glutamate--cysteine ligase (EC 6.3.2.2). Genes: egtA (SAMN05661030_2425, A0A1I1P502)
  L-cysteine + L-glutamate + ATP = gamma-L-glutamyl-L-cysteine + ADP + phosphate + H(+) [RHEA:13285]
Member: L-histidine N(alpha)-methyltransferase (EC 2.1.1.44). Genes: egtD (SAMN05661030_2428, A0A1I1P675)
  L-histidine + 3 S-adenosyl-L-methionine = hercynine + 3 S-adenosyl-L-homocysteine + 3 H(+) [RHEA:38471]
Member: gamma-glutamyl hercynylcysteine S-oxide synthase (EC 1.14.99.50). Genes: egtB (SAMN05661030_2426, A0A1I1PG79)
  gamma-L-glutamyl-L-cysteine + hercynine + O2 = gamma-L-glutamyl-hercynylcysteine S-oxide + H2O [RHEA:42672]
Member: gamma-glutamyl hercynylcysteine S-oxide hydrolase (EC 3.5.1.118). Genes: egtC (SAMN05661030_2427, A0A1I1P572)
  gamma-L-glutamyl-hercynylcysteine S-oxide + H2O = S-(hercyn-2-yl)-L-cysteine S-oxide + L-glutamate [RHEA:42684]
Member: hercynylcysteine S-oxide lyase (EC 4.4.1.36). Genes: egtE (SAMN05661030_2429, A0A1I1P599)
  S-(hercyn-2-yl)-L-cysteine S-oxide + AH2 + H(+) = ergothioneine + pyruvate + A + NH4(+) [RHEA:42688]

Pathway: ergothioneine biosynthesis (amino-acid biosynthesis) in Klenkia taihuensis.
